# Dnah2
Organism: Rattus norvegicus (translated from human by orthology)
Identifier: A0A0G2JYL5

Regulation collected from pathway and interaction resources:
- Foxp3 regulates transcription of Dnah2 [HTRIdb; PMID 20554955]